NAD metabolism in Lactobacillus iners ATCC 55195
Subsystem of AGORA2 Lactobacillus iners ATCC 55195, a genome-scale metabolic model of Lactobacillus iners ATCC 55195, version 2.01. It holds 10 reactions and 9 genes.
Reactions are grouped by the subsystem they have in other AGORA2 strains.

1. NAD Kinase, EC 2.7.1.23
   ATP + NAD+ -> ADP + H+ + NADP+  (cytoplasm)
   Genes: HMPREF9223_RS04340

2. NAD kinase (dTTP), EC 2.7.1.23
   dTTP + NAD+ -> dTDP + H+ + NADP+  (cytoplasm)
   Genes: HMPREF9223_RS04340

3. nicotinamide-nucleotide adenylyltransferase, EC 2.7.7.1, 2.7.7.18
   ATP + H+ + NMN -> NAD+ + Diphosphate  (cytoplasm)
   Genes: HMPREF9223_RS03000

4. NMN phosphatase, EC 3.1.3.2
   ADP + H+ + NMN -> ATP + N-Ribosylnicotinamide  (cytoplasm)
   Genes: HMPREF9223_RS02030

5. nicotinamidase, EC 3.5.1.19
   H2O + Nicotinamide -> Nicotinate + Ammonium  (cytoplasm)
   Genes: HMPREF9223_RS01150

6. NAPRTase, EC 2.4.2.11
   H+ + Nicotinate + 5-Phospho-alpha-D-ribose 1-diphosphate -> Nicotinate D-ribonucleotide + Diphosphate  (cytoplasm)
   Genes: HMPREF9223_RS03995 or WP_006737042.1

7. Nicotinate-Nucleotide Adenylyltransferase, EC 2.7.7.1, 2.7.7.18
   ATP + H+ + Nicotinate D-ribonucleotide -> Deamino-NAD+ + Diphosphate  (cytoplasm)
   Genes: 888801.3.997.peg

8. NAD synthase (nh3), EC 6.3.1.5, 6.3.5.1
   ATP + Deamino-NAD+ + Ammonium -> AMP + H+ + NAD+ + Diphosphate  (cytoplasm)
   Genes: 888801.3.118.peg

9. Nicotinate-nucleotide dimethylbenzimidazole phosphoribosyltransferase, EC 2.4.2.21
   5,6-Dimethylbenzimidazole + Nicotinate D-ribonucleotide -> N1-(5-Phospho-alpha-D-ribosyl)-5,6-dimethylbenzimidazole + H+ + Nicotinate  (cytoplasm)

10. NADH peroxidase
   Hydrogen peroxide + H+ + NADH -> 2 H2O + NAD+  (cytoplasm)
   Genes: HMPREF9223_RS03190 or HMPREF9223_RS03190

Genes: HMPREF9223_RS04340, 888801.3.118.peg, HMPREF9223_RS03995, WP_006737042.1, HMPREF9223_RS03000, HMPREF9223_RS02030, HMPREF9223_RS01150, 888801.3.997.peg, HMPREF9223_RS03190